Organism: Nocardioides humilatus. Proteins placed by automatic annotation (unreviewed entries).

Sub-pathway: L-valine from pyruvate
Step 1 of 4: acetolactate synthase (EC 2.2.1.6). Genes: ilvN (F0U44_08970, A0A5B1LD02), F0U44_08975 (A0A5B1LD99)
  2 pyruvate + H(+) = (2S)-2-acetolactate + CO2 [RHEA:25249]
Step 2 of 4: ketol-acid reductoisomerase (NADP(+)) (EC 1.1.1.86); ketol-acid reductoisomerase [NAD(P)(+)] (EC 1.1.1.383). Genes: ilvC (F0U44_08965, A0A5B1LFQ9)
  (2R)-2,3-dihydroxy-3-methylbutanoate + NADP(+) = (2S)-2-acetolactate + NADPH + H(+) [RHEA:22068]
  (2R,3R)-2,3-dihydroxy-3-methylpentanoate + NADP(+) = (S)-2-ethyl-2-hydroxy-3-oxobutanoate + NADPH + H(+) [RHEA:13493]
Step 3 of 4: dihydroxy-acid dehydratase (EC 4.2.1.9). Genes: ilvD (F0U44_09040, A0A5B1LEA0)
  (2R,3R)-2,3-dihydroxy-3-methylpentanoate = (S)-3-methyl-2-oxopentanoate + H2O [RHEA:27694]
  (2R)-2,3-dihydroxy-3-methylbutanoate = 3-methyl-2-oxobutanoate + H2O [RHEA:24809]
Step 4 of 4: branched-chain-amino-acid transaminase (EC 2.6.1.42). Genes: F0U44_08790 (A0A5B1LG13)
  L-valine + 2-oxoglutarate = 3-methyl-2-oxobutanoate + L-glutamate [RHEA:24813]
  L-isoleucine + 2-oxoglutarate = (S)-3-methyl-2-oxopentanoate + L-glutamate [RHEA:24801]
  L-leucine + 2-oxoglutarate = 4-methyl-2-oxopentanoate + L-glutamate [RHEA:18321]

Pathway: L-valine biosynthesis (amino-acid biosynthesis) in Nocardioides humilatus.
